Fatty acid biosynthesis in Mycolicibacterium vaccae ATCC 25954

Class: Lipid metabolism. Proteins placed by automatic annotation (unreviewed entries).

Other members. Genes: acpP (MVAC_26275, K0UD35), MVAC_07231 (K0V851), MVAC_06382 (K0VJT9)
